A KEGG organism pathway
Organism: Marinobacterium rhizophilum (Prokaryotes > Bacteria > other Gammaproteobacteria > Marinobacterium)
Derived from the reference map by orthology, which does not show that the pathway is active here.
Only part of this genome's gene assignments is listed here.

## Genes
* rplA (KDW95_17370): large subunit ribosomal protein L1 [K02863]
* rplJ (KDW95_17375): large subunit ribosomal protein L10 [K02864]
* rplK (KDW95_17365): large subunit ribosomal protein L11 [K02867]
* rplN (KDW95_17470): large subunit ribosomal protein L14 [K02874]
* rplO (KDW95_17515): large subunit ribosomal protein L15 [K02876]
* rplP (KDW95_17455): large subunit ribosomal protein L16 [K02878]
* rplQ (KDW95_17550): large subunit ribosomal protein L17 [K02879]
* rplR (KDW95_17500): large subunit ribosomal protein L18 [K02881]
* rplB (KDW95_17435): large subunit ribosomal protein L2 [K02886]
* rplT (KDW95_22360): large subunit ribosomal protein L20 [K02887]
* rplU (KDW95_17750): large subunit ribosomal protein L21 [K02888]
* rplV (KDW95_17445): large subunit ribosomal protein L22 [K02890]
* rplW (KDW95_17430): large subunit ribosomal protein L23 [K02892]
* rplX (KDW95_17475): large subunit ribosomal protein L24 [K02895]
* rpmA (KDW95_17755): large subunit ribosomal protein L27 [K02899]
* rpmB (KDW95_18670): large subunit ribosomal protein L28 [K02902]
* rpmC (KDW95_17460): large subunit ribosomal protein L29 [K02904]
* rplC (KDW95_17420): large subunit ribosomal protein L3 [K02906]
* rpmD (KDW95_17510): large subunit ribosomal protein L30 [K02907]
* rpmE (KDW95_14395): large subunit ribosomal protein L31 [K02909]
* rpmF (KDW95_07695): large subunit ribosomal protein L32 [K02911]
* rpmG (KDW95_18675): large subunit ribosomal protein L33 [K02913]
* rpmH (KDW95_16045): large subunit ribosomal protein L34 [K02914]
* rpmI (KDW95_22355): large subunit ribosomal protein L35 [K02916]
* rpmJ (KDW95_17525): large subunit ribosomal protein L36 [K02919]
* rplD (KDW95_17425): large subunit ribosomal protein L4 [K02926]
* rplE (KDW95_17480): large subunit ribosomal protein L5 [K02931]
* rplL (KDW95_17380): large subunit ribosomal protein L7/L12 [K02935]
* rplI (KDW95_11400): large subunit ribosomal protein L9 [K02939]
* rpsA (KDW95_08275): small subunit ribosomal protein S1 [K02945]
* rpsA (KDW95_11095): small subunit ribosomal protein S1 [K02945]
* rpsK (KDW95_17535): small subunit ribosomal protein S11 [K02948]
* rpsL (KDW95_17395): small subunit ribosomal protein S12 [K02950]
* rpsM (KDW95_17530): small subunit ribosomal protein S13 [K02952]
* rpsN (KDW95_17485): small subunit ribosomal protein S14 [K02954]
* rpsO (KDW95_16585): small subunit ribosomal protein S15 [K02956]
* rpsP (KDW95_13830): small subunit ribosomal protein S16 [K02959]
* rpsQ (KDW95_17465): small subunit ribosomal protein S17 [K02961]
* rpsR (KDW95_11410): small subunit ribosomal protein S18 [K02963]
* rpsS (KDW95_17440): small subunit ribosomal protein S19 [K02965]
* rpsB (KDW95_13425): small subunit ribosomal protein S2 [K02967]
* rpsT (KDW95_17770): small subunit ribosomal protein S20 [K02968]
* rpsU (KDW95_11620): small subunit ribosomal protein S21 [K02970]
* rpsC (KDW95_17450): small subunit ribosomal protein S3 [K02982]
* rpsD (KDW95_17540): small subunit ribosomal protein S4 [K02986]
* rpsE (KDW95_17505): small subunit ribosomal protein S5 [K02988]
* rpsF (KDW95_11415): small subunit ribosomal protein S6 [K02990]
* rpsG (KDW95_17400): small subunit ribosomal protein S7 [K02992]
* rpsH (KDW95_17490): small subunit ribosomal protein S8 [K02994]
* rpsI (KDW95_10960): small subunit ribosomal protein S9 [K02996]

This pathway is Ribosome - Marinobacterium rhizophilum.
KEGG pathway mrz03010
Class: Genetic Information Processing > Translation
